A KEGG organism pathway
Organism: Mesocricetus auratus (golden hamster) (Eukaryotes > Animals > Mammals > Rodents)
Projected from a reference pathway through KEGG orthologs, so not all of it need apply to this organism.

Interactions and regulation (reference wiring, genes placed by orthology)
  Key: -> activation, -| inhibition, => induced expression, =| repressed expression, --- binding, -+- dissociation, ..> indirect effect, -/- lost interaction, ... state change.
  Acetylcholine -> Chrm3
  Chrm3 -> Gnaq
  Gnaq -> Plcb2 group (Plcb2, Plcb1, Plcb4, Plcb3)
  Plcb2 group -> Diacylglycerol; D-myo-Inositol 1,4,5-trisphosphate
  Diacylglycerol -> Prkca/Prkcb/Prkcg
  D-myo-Inositol 1,4,5-trisphosphate -> Itpr1/Itpr2/Itpr3
  Cck is linked to Cckar (relation type not given)
  Cckar -> Gnaq
  Cckar -> Cd38/Bst1 (indirect effect)
  Cd38/Bst1 -> Cyclic ADP-ribose; Nicotinic acid adenine dinucleotide phosphate
  Cyclic ADP-ribose -> Ryr2
  Nicotinic acid adenine dinucleotide phosphate -> Tpcn2
  Calcium cation ..> Kcnq1
  Calcium cation -> Clca4 group (Clca4, 101822510 [CLCA1], 101844854 [CLCA2], 101830628 [CLCA3_4], 101830364 [CLCA3_4]); Kcnma1
  Calcium cation -> Ryr2
  Sctr -> Gnas/101834284 [GNAS]
  Gnas/101834284 [GNAS] -> Adcy1 group (Adcy1, Adcy2, Adcy3, Adcy4, Adcy5, Adcy6, Adcy7, Adcy8, Adcy9)
  Adcy1 group -> 3',5'-Cyclic AMP
  3',5'-Cyclic AMP -> Kcnma1; Cftr (indirect effect)

Genes
  Chrm3 (101827236): muscarinic acetylcholine receptor M3 [K04131]
  Cck (101844223): cholecystokinin precursor [K05226]
  Cckar (101841605): cholecystokinin receptor type A [K04194]
  Gnaq (101825355): guanine nucleotide-binding protein G(q) subunit alpha [K04634]
  Plcb2 (101842030): 1-phosphatidylinositol 4,5-bisphosphate phosphodiesterase beta-2 isoform X1 [K05858; EC 3.1.4.11]
  Plcb1 (101830949): 1-phosphatidylinositol 4,5-bisphosphate phosphodiesterase beta-1 isoform X1 [K05858; EC 3.1.4.11]
  Plcb4 (101834708): 1-phosphatidylinositol 4,5-bisphosphate phosphodiesterase beta-4 isoform X1 [K05858; EC 3.1.4.11]
  Plcb3 (101834401): 1-phosphatidylinositol 4,5-bisphosphate phosphodiesterase beta-3 isoform X1 [K05858; EC 3.1.4.11]
  Prkca (101837515): protein kinase C alpha type isoform X1 [K02677; EC 2.7.11.13]
  Prkcb (101824743): protein kinase C beta type isoform X1 [K19662; EC 2.7.11.13]
  Prkcg (101828136): LOW QUALITY PROTEIN: protein kinase C gamma type [K19663; EC 2.7.11.13]
  Rab3d (101826726): ras-related protein Rab-3D [K07884]
  Rab8a (101830835): ras-related protein Rab-8A [K07901]
  Rab11a (101829175): ras-related protein Rab-11A [K07904]
  Rab27b (101822849): ras-related protein Rab-27B [K07886]
  Rap1a (101841364): ras-related protein Rap-1A isoform X1 [K04353]
  Rap1b (101823756): ras-related protein Rap-1b [K07836]
  101833518: transforming protein RhoA-like [K04513]
  Rhoa (101831918): transforming protein RhoA [K04513]
  Rac1 (101841113): ras-related C3 botulinum toxin substrate 1 isoform X2 [K04392]
  101835292: pancreatic alpha-amylase [K01176; EC 3.2.1.1]
  101834678: alpha-amylase 1 [K01176; EC 3.2.1.1]
  110339251: LOW QUALITY PROTEIN: pancreatic alpha-amylase-like [K01176; EC 3.2.1.1]
  101835879: anionic trypsin-2 [K01312; EC 3.4.21.4]
  101836398: cationic trypsin-3 [K01312; EC 3.4.21.4]
  101835623: anionic trypsin-2-like [K01312; EC 3.4.21.4]
  101836651: trypsin V-A-like [K01312; EC 3.4.21.4]
  106022234: anionic trypsin-2 [K01312; EC 3.4.21.4]
  101836927: trypsin-like isoform X1 [K01312; EC 3.4.21.4]
  101825831: chymotrypsinogen B [K01310; EC 3.4.21.1]
  Ctrl (101833341): chymotrypsin-like protease CTRL-1 [K09632; EC 3.4.21.-]
  101832564: chymotrypsin-like elastase family member 2A [K01346; EC 3.4.21.71]
  101827180: chymotrypsin-like elastase family member 3B [K01345; EC 3.4.21.70]
  Cpa1 (101837839): carboxypeptidase A1 [K08779; EC 3.4.17.1]
  Cpa2 (101835904): carboxypeptidase A2 isoform X1 [K01298; EC 3.4.17.15]
  Cpa3 (101843887): mast cell carboxypeptidase A [K08780; EC 3.4.17.1]
  Cpb1 (101834834): carboxypeptidase B [K01291; EC 3.4.17.2]
  Cpb2 (101832358): carboxypeptidase B2 [K01300; EC 3.4.17.20]
  101830117: pancreatic triacylglycerol lipase [K14073; EC 3.1.1.3]
  101835036: pancreatic triacylglycerol lipase-like [K14073; EC 3.1.1.3]
  Pnliprp1 (101835290): inactive pancreatic lipase-related protein 1 isoform X1 [K14074; EC 3.1.1.3]
  101830389: pancreatic lipase-related protein 2 [K14075; EC 3.1.1.3]
  Cel (101833367): bile salt-activated lipase [K12298; EC 3.1.1.3, 3.1.1.13]
  121134044: phospholipase A2-like isoform X1 [K01047; EC 3.1.1.4]
  101826466: phospholipase A2, minor isoenzyme-like [K01047; EC 3.1.1.4]
  101825945: phospholipase A2, minor isoenzyme-like [K01047; EC 3.1.1.4]
  Pla2g2a (101828046): phospholipase A2, membrane associated precursor [K01047; EC 3.1.1.4]
  Pla2g12b (101824423): group XIIB secretory phospholipase A2-like protein isoform X1 [K01047; EC 3.1.1.4]
  Pla2g12a (101826301): group XIIA secretory phospholipase A2 [K01047; EC 3.1.1.4]
  Pla2g2f (101832129): group IIF secretory phospholipase A2 isoform X1 [K01047; EC 3.1.1.4]
  Pla2g1b (101825423): phospholipase A2 [K01047; EC 3.1.1.4]
  101826201: phospholipase A2-like isoform X2 [K01047; EC 3.1.1.4]
  Pla2g3 (101831478): group 3 secretory phospholipase A2 isoform X1 [K01047; EC 3.1.1.4]
  Pla2g2c (101831880): putative inactive group IIC secretory phospholipase A2 [K01047; EC 3.1.1.4]
  Pla2g5 (101832393): phospholipase A2 group V isoform X2 [K01047; EC 3.1.1.4]
  Pla2g2d (101832661): group IID secretory phospholipase A2 isoform X1 [K01047; EC 3.1.1.4]
  Pla2g2e (101832924): group IIE secretory phospholipase A2 [K01047; EC 3.1.1.4]
  Pla2g10 (101833194): group 10 secretory phospholipase A2 [K01047; EC 3.1.1.4]
  121143875: phospholipase A2, membrane associated-like [K01047; EC 3.1.1.4]
  Itpr1 (101836776): inositol 1,4,5-trisphosphate receptor type 1 isoform X2 [K04958]
  Itpr2 (101835945): inositol 1,4,5-trisphosphate receptor type 2 isoform X1 [K04959]
  Itpr3 (101838704): inositol 1,4,5-trisphosphate receptor type 3 isoform X1 [K04960]
  Ryr2 (101841801): ryanodine receptor 2 isoform X1 [K04962]
  Cd38 (101825392): ADP-ribosyl cyclase/cyclic ADP-ribose hydrolase 1 [K01242; EC 3.2.2.6, 2.4.99.20]
  Bst1 (101829693): ADP-ribosyl cyclase/cyclic ADP-ribose hydrolase 2 [K18152; EC 3.2.2.6, 2.4.99.20]
  Tpcn2 (101836761): two pore calcium channel protein 2 isoform X2 [K14077]
  Atp2a2 (101841211): sarcoplasmic/endoplasmic reticulum calcium ATPase 2 [K05853; EC 7.2.2.10]
  Atp2a3 (101828431): sarcoplasmic/endoplasmic reticulum calcium ATPase 3 isoform X1 [K05853; EC 7.2.2.10]
  Atp2a1 (101824306): sarcoplasmic/endoplasmic reticulum calcium ATPase 1 isoform X1 [K05853; EC 7.2.2.10]
  101822510: calcium-activated chloride channel regulator 1 [K05027]
  101844854: calcium-activated chloride channel regulator 2 [K05028]
  Clca4 (101830097): LOW QUALITY PROTEIN: calcium-activated chloride channel regulator 4 [K05030]
  101830628: calcium-activated chloride channel regulator 3A-1 [K05030]
  101830364: calcium-activated chloride channel regulator 3A-1-like isoform X1 [K05030]
  Trpc1 (101835349): short transient receptor potential channel 1 isoform X1 [K04964]
  Slc12a2 (101842599): solute carrier family 12 member 2 isoform X1 [K10951]
  Atp1a3 (101828152): LOW QUALITY PROTEIN: sodium/potassium-transporting ATPase subunit alpha-3 [K01539; EC 7.2.2.13]
  Atp1a1 (101828029): sodium/potassium-transporting ATPase subunit alpha-1 [K01539; EC 7.2.2.13]
  Atp1a2 (101844313): LOW QUALITY PROTEIN: sodium/potassium-transporting ATPase subunit alpha-2 [K01539; EC 7.2.2.13]
  101844581: sodium/potassium-transporting ATPase subunit alpha-4 isoform X1 [K01539; EC 7.2.2.13]
  Atp1b4 (101844422): protein ATP1B4 [K01540]
  Atp1b1 (101828802): sodium/potassium-transporting ATPase subunit beta-1 [K01540]
  Atp1b2 (101833660): sodium/potassium-transporting ATPase subunit beta-2 [K01540]
  Atp1b3 (101836917): sodium/potassium-transporting ATPase subunit beta-3 isoform X1 [K01540]
  Fxyd2 (106021095): sodium/potassium-transporting ATPase subunit gamma isoform X1 [K01538]
  Kcnq1 (101844599): potassium voltage-gated channel subfamily KQT member 1 isoform X3 [K04926]
  Kcnma1 (101843799): calcium-activated potassium channel subunit alpha-1 isoform X13 [K04936]
  Atp2b2 (101825024): plasma membrane calcium-transporting ATPase 2 isoform X1 [K05850; EC 7.2.2.10]
  Atp2b3 (101840779): plasma membrane calcium-transporting ATPase 3 isoform X5 [K05850; EC 7.2.2.10]
  Atp2b1 (101838198): plasma membrane calcium-transporting ATPase 1 isoform X1 [K05850; EC 7.2.2.10]
  121136402: LOW QUALITY PROTEIN: plasma membrane calcium-transporting ATPase 4-like [K05850; EC 7.2.2.10]
  Atp2b4 (101826619): plasma membrane calcium-transporting ATPase 4 isoform X1 [K05850; EC 7.2.2.10]
  121138665: plasma membrane calcium-transporting ATPase 4 isoform X1 [K05850; EC 7.2.2.10]
  Slc9a1 (101829817): sodium/hydrogen exchanger 1 [K05742]
  Slc4a2 (101836419): anion exchange protein 2 isoform X1 [K13855]
  Sctr (101824074): secretin receptor isoform X1 [K04588]
  Gnas (101834728): guanine nucleotide-binding protein G(s) subunit alpha [K04632]
  101834284: neuroendocrine secretory protein 55 [K04632]
  Adcy1 (101822607): adenylate cyclase type 1 [K08041; EC 4.6.1.1]
  Adcy2 (101836580): adenylate cyclase type 2 isoform X2 [K08042; EC 4.6.1.1]
  Adcy3 (101844476): LOW QUALITY PROTEIN: adenylate cyclase type 3 [K08043; EC 4.6.1.1]
  Adcy4 (101841504): adenylate cyclase type 4 [K08044; EC 4.6.1.1]
  Adcy5 (101827234): adenylate cyclase type 5 [K08045; EC 4.6.1.1]
  Adcy6 (101835563): LOW QUALITY PROTEIN: adenylate cyclase type 6 [K08046; EC 4.6.1.1]
  Adcy7 (101839314): adenylate cyclase type 7 isoform X2 [K08047; EC 4.6.1.1]
  Adcy8 (101827170): adenylate cyclase type 8 isoform X1 [K08048; EC 4.6.1.1]
  Adcy9 (101842546): adenylate cyclase type 9 isoform X2 [K08049; EC 4.6.1.1]
  Cftr (101831516): cystic fibrosis transmembrane conductance regulator [K05031; EC 5.6.1.6]
  Slc26a3 (101831770): chloride anion exchanger [K14078]
  Slc4a4 (101838304): electrogenic sodium bicarbonate cotransporter 1 isoform X1 [K13575]
  Ca2 (101822909): carbonic anhydrase 2 [K18245; EC 4.2.1.1]

Compounds on the reference map, across all species
H2O; CO2; Calcium cation; H+; Diacylglycerol; Potassium cation; HCO3-; 3',5'-Cyclic AMP; Cl-; D-myo-Inositol 1,4,5-trisphosphate; Sodium cation; Carbonic acid; Acetylcholine; Cyclic ADP-ribose; Nicotinic acid adenine dinucleotide phosphate

The pathway described above: Pancreatic secretion - Mesocricetus auratus (golden hamster)
KEGG pathway maua04972
Class: Organismal Systems > Digestive system

The pancreas performs both exocrine and endocrine functions. The exocrine pancreas consists of two parts, the acinar and duct cells. The primary functions of pancreatic acinar cells are to synthesize and secrete digestive enzymes. Stimulation of the cell by secretagogues such as acetylcholine (ACh) and cholecystokinin (CCK) causes the generation of an intracellular Ca2+ signal. This signal, in turn, triggers the fusion of the zymogen granules with the apical plasma membrane, leading to the polarised secretion of the enzymes. The major task of pancreatic duct cells is the secretion of fluid and bicarbonate ions (HCO3-), which neutralize the acidity of gastric contents that enter the duodenum. An increase in intracellular cAMP by secretin is one of the major signals of pancreatic HCO3- secretion. Activation of the CFTR Cl- channel and the CFTR-dependent Cl-/HCO3- exchange activities is responsible for cAMP-induced HCO3- secretion.

Related pathways
  Calcium signaling pathway; Tight junction; Carbohydrate digestion and absorption; Protein digestion and absorption; Fat digestion and absorption; Vitamin digestion and absorption
